DTDP-L-rhamnose biosynthesis in Anaerotignum lactatifermentans DSM 14214

Class: Carbohydrate biosynthesis. Proteins placed by automatic annotation (unreviewed entries).

Member: dTDP-4-dehydrorhamnose 3,5-epimerase (EC 5.1.3.13). Genes: SAMN02745138_02574 (A0A1M6WG08)
  dTDP-4-dehydro-6-deoxy-alpha-D-glucose = dTDP-4-dehydro-beta-L-rhamnose [RHEA:16969]
